7,8-dihydroneopterin triphosphate biosynthesis in Hymenobacter edaphi

Class: Cofactor biosynthesis. Proteins placed by automatic annotation (unreviewed entries).

Sub-pathway: 7,8-dihydroneopterin triphosphate from GTP
Step 1 of 1: GTP cyclohydrolase I (EC 3.5.4.16). Genes: folE (DLM85_12880, A0A328BM94)
  GTP + H2O = 7,8-dihydroneopterin 3'-triphosphate + formate + H(+) [RHEA:17473]
